Organism: Legionella israelensis. Proteins placed by automatic annotation (unreviewed entries).

Member: preQ1 synthase (EC 1.7.1.13). Genes: queF (Lisr_1554, A0A0W0VMR6)
  7-aminomethyl-7-carbaguanine + 2 NADP(+) = 7-cyano-7-carbaguanine + 2 NADPH + 3 H(+) [RHEA:13409]
Member: S-adenosylmethionine:tRNA ribosyltransferase-isomerase (EC 2.4.99.17). Genes: queA (Lisr_1270, A0A0W0VY26)
  7-aminomethyl-7-carbaguanosine(34) in tRNA + S-adenosyl-L-methionine = epoxyqueuosine(34) in tRNA + adenine + L-methionine + 2 H(+) [RHEA:32155]
Member: epoxyqueuosine reductase (EC 1.17.99.6). Genes: queH (Lisr_2485, A0A0W0V2A8)
  epoxyqueuosine(34) in tRNA + AH2 = queuosine(34) in tRNA + A + H2O [RHEA:32159]

Pathway: tRNA-queuosine biosynthesis (trna modification) in Legionella israelensis.
